Carbapenem biosynthesis - Bartonella sp. 1-1C
KEGG pathway baro00332
Organism: Bartonella sp. 1-1C (Prokaryotes > Bacteria > Alphaproteobacteria > Bartonella)
Derived from the reference map by orthology, which does not show that the pathway is active here.
Class: Metabolism > Biosynthesis of other secondary metabolites

Carbapenems are broad-spectrum beta-lactam antibiotics, which are often considered as the antibiotics of last resort. A naturally occurring carbapenem, thienamycin, was first discovered in Streptomyces cattleya. This diagram shows how a simple carbapenem, carbapenem-3-carboxylate, is synthesized from malonyl-CoA and pyrroline-5-carboxylate. For structurally complex carbapenems, such as thienamycin, olivanic acid, epi-thienamycin and carbapenems of the OA-6129 group, uncertainty remains about the mechanism and timing for the inversion of the C-5 carbapenam bridgehead, the desaturation of the C-2/C-3 bond and the attachment of the C-2 and C-6 side chains.

Reactions
  L-Glutamate => L-Glutamyl 5-phosphate. ATP + L-Glutamate <=> ADP + L-Glutamyl 5-phosphate (R00239, EC 2.7.2.11). Catalysed by glutamate 5-kinase: B11Cv2_001760.
  L-Glutamyl 5-phosphate => L-Glutamate 5-semialdehyde. L-Glutamate 5-semialdehyde + Orthophosphate + NADP+ <=> L-Glutamyl 5-phosphate + NADPH + H+ (R03313, EC 1.2.1.41). Catalysed by glutamate-5-semialdehyde dehydrogenase: B11Cv2_001770.
